Organism: Actinophytocola oryzae. Proteins placed by automatic annotation (unreviewed entries).

Sub-pathway: CO(2) and formate from oxalate
Step 1 of 2: formyl-CoA transferase (EC 2.8.3.16). Genes: frc (CLV71_104290, A0A4R7VVD0)
  formyl-CoA + oxalate = oxalyl-CoA + formate [RHEA:16545]

Pathway: oxalate degradation (metabolic intermediate degradation) in Actinophytocola oryzae.
